# Fatty acid degradation - Stieleria maiorica
KEGG pathway smam00071
Organism: Stieleria maiorica (Prokaryotes > Bacteria > Planctomycetota > Stieleria)
Projected from a reference pathway through KEGG orthologs, so not all of it need apply to this organism.
Class: Metabolism > Lipid metabolism

beta-Oxidation (module M00087, partly present)
Step 1: Palmitoyl-CoA => trans-Hexadec-2-enoyl-CoA. Reaction R01279. No gene is listed for this step.
Step 2: trans-Hexadec-2-enoyl-CoA <=> (S)-3-Hydroxyhexadecanoyl-CoA. (S)-3-Hydroxyhexadecanoyl-CoA <=> trans-Hexadec-2-enoyl-CoA + H2O (R04738, EC 4.2.1.17). Catalysed by 3-hydroxyacyl-CoA dehydrogenase / enoyl-CoA hydratase / 3-hydroxybutyryl-CoA epimerase: fadJ (Mal15_28950).
Step 3: (S)-3-Hydroxyhexadecanoyl-CoA <=> 3-Oxopalmitoyl-CoA. (S)-3-Hydroxyhexadecanoyl-CoA + NAD+ <=> 3-Oxopalmitoyl-CoA + NADH + H+ (R04737, EC 1.1.1.35). Catalysed by 3-hydroxyacyl-CoA dehydrogenase / enoyl-CoA hydratase / 3-hydroxybutyryl-CoA epimerase: fadJ.
Step 4: 3-Oxopalmitoyl-CoA <=> Tetradecanoyl-CoA + Acetyl-CoA. Tetradecanoyl-CoA + Acetyl-CoA <=> CoA + 3-Oxopalmitoyl-CoA (R03991, EC 2.3.1.16). Catalysed by acetyl-CoA acyltransferase: thlA (Mal15_28960).
Step 5: Tetradecanoyl-CoA => trans-Tetradec-2-enoyl-CoA. Reaction R03990. No gene is listed for this step.
Step 6: trans-Tetradec-2-enoyl-CoA <=> (S)-3-Hydroxytetradecanoyl-CoA. (S)-3-Hydroxytetradecanoyl-CoA <=> trans-Tetradec-2-enoyl-CoA + H2O (R04740, EC 4.2.1.17). Catalysed by 3-hydroxyacyl-CoA dehydrogenase / enoyl-CoA hydratase / 3-hydroxybutyryl-CoA epimerase: fadJ.
Step 7: (S)-3-Hydroxytetradecanoyl-CoA <=> 3-Oxotetradecanoyl-CoA. (S)-3-Hydroxytetradecanoyl-CoA + NAD+ <=> 3-Oxotetradecanoyl-CoA + NADH (R04739, EC 1.1.1.35). Catalysed by 3-hydroxyacyl-CoA dehydrogenase / enoyl-CoA hydratase / 3-hydroxybutyryl-CoA epimerase: fadJ.
Step 8: 3-Oxotetradecanoyl-CoA <=> Lauroyl-CoA + Acetyl-CoA. Lauroyl-CoA + Acetyl-CoA <=> CoA + 3-Oxotetradecanoyl-CoA (R03858, EC 2.3.1.16). Catalysed by acetyl-CoA acyltransferase: thlA.
Step 9: Lauroyl-CoA => 2-trans-Dodecenoyl-CoA. Reaction R03857. No gene is listed for this step.
Step 10: 2-trans-Dodecenoyl-CoA <=> (S)-3-Hydroxydodecanoyl-CoA. (S)-3-Hydroxydodecanoyl-CoA <=> 2-trans-Dodecenoyl-CoA + H2O (R04170, EC 4.2.1.17). Catalysed by 3-hydroxyacyl-CoA dehydrogenase / enoyl-CoA hydratase / 3-hydroxybutyryl-CoA epimerase: fadJ.
Step 11: (S)-3-Hydroxydodecanoyl-CoA <=> 3-Oxododecanoyl-CoA. (S)-3-Hydroxydodecanoyl-CoA + NAD+ <=> 3-Oxododecanoyl-CoA + NADH + H+ (R04741, EC 1.1.1.35). Catalysed by 3-hydroxyacyl-CoA dehydrogenase / enoyl-CoA hydratase / 3-hydroxybutyryl-CoA epimerase: fadJ.
Step 12: 3-Oxododecanoyl-CoA <=> Decanoyl-CoA + Acetyl-CoA. Decanoyl-CoA + Acetyl-CoA <=> CoA + 3-Oxododecanoyl-CoA (R04742, EC 2.3.1.16). Catalysed by acetyl-CoA acyltransferase: thlA.
Step 13: Decanoyl-CoA => trans-Dec-2-enoyl-CoA. Reaction R04754. No gene is listed for this step.
Step 14: trans-Dec-2-enoyl-CoA <=> (S)-Hydroxydecanoyl-CoA. (S)-Hydroxydecanoyl-CoA <=> trans-Dec-2-enoyl-CoA + H2O (R04744, EC 4.2.1.17). Catalysed by 3-hydroxyacyl-CoA dehydrogenase / enoyl-CoA hydratase / 3-hydroxybutyryl-CoA epimerase: fadJ.
Step 15: (S)-Hydroxydecanoyl-CoA <=> 3-Oxodecanoyl-CoA. Reaction R04743. No gene is listed for this step.
Step 16: 3-Oxodecanoyl-CoA <=> Octanoyl-CoA + Acetyl-CoA. Octanoyl-CoA + Acetyl-CoA <=> CoA + 3-Oxodecanoyl-CoA (R03778, EC 2.3.1.16). Catalysed by acetyl-CoA acyltransferase: thlA.
Step 17: Octanoyl-CoA => trans-Oct-2-enoyl-CoA. Reaction R03777. No gene is listed for this step.
Step 18: trans-Oct-2-enoyl-CoA <=> (S)-3-Hydroxyoctanoyl-CoA. (S)-3-Hydroxyoctanoyl-CoA <=> trans-Oct-2-enoyl-CoA + H2O (R04746, EC 4.2.1.17). Catalysed by 3-hydroxyacyl-CoA dehydrogenase / enoyl-CoA hydratase / 3-hydroxybutyryl-CoA epimerase: fadJ.
Step 19: (S)-3-Hydroxyoctanoyl-CoA <=> 3-Oxooctanoyl-CoA. (S)-3-Hydroxyoctanoyl-CoA + NAD+ <=> 3-Oxooctanoyl-CoA + NADH + H+ (R04745, EC 1.1.1.35). Catalysed by 3-hydroxyacyl-CoA dehydrogenase / enoyl-CoA hydratase / 3-hydroxybutyryl-CoA epimerase: fadJ.
Step 20: 3-Oxooctanoyl-CoA <=> Hexanoyl-CoA + Acetyl-CoA. Hexanoyl-CoA + Acetyl-CoA <=> CoA + 3-Oxooctanoyl-CoA (R04747, EC 2.3.1.16). Catalysed by acetyl-CoA acyltransferase: thlA.
Step 21: Hexanoyl-CoA => trans-Hex-2-enoyl-CoA. Reaction R04751. No gene is listed for this step.
Step 22: trans-Hex-2-enoyl-CoA <=> (S)-Hydroxyhexanoyl-CoA. (S)-Hydroxyhexanoyl-CoA <=> trans-Hex-2-enoyl-CoA + H2O (R04749, EC 4.2.1.17). Catalysed by 3-hydroxyacyl-CoA dehydrogenase / enoyl-CoA hydratase / 3-hydroxybutyryl-CoA epimerase: fadJ.
Step 23: (S)-Hydroxyhexanoyl-CoA <=> 3-Oxohexanoyl-CoA. (S)-Hydroxyhexanoyl-CoA + NAD+ <=> 3-Oxohexanoyl-CoA + NADH + H+ (R04748, EC 1.1.1.35). Catalysed by 3-hydroxyacyl-CoA dehydrogenase / enoyl-CoA hydratase / 3-hydroxybutyryl-CoA epimerase: fadJ.
Step 24: 3-Oxohexanoyl-CoA <=> Butanoyl-CoA + Acetyl-CoA. Acetyl-CoA + Butanoyl-CoA <=> CoA + 3-Oxohexanoyl-CoA (R01177, EC 2.3.1.16, 2.3.1.9). Catalysed by acetyl-CoA C-acetyltransferase: thlA, bktB (Mal15_48370).
Step 25: Butanoyl-CoA => Crotonoyl-CoA. Reaction R01175. No gene is listed for this step.
Step 26: Crotonoyl-CoA <=> (S)-3-Hydroxybutanoyl-CoA. (S)-3-Hydroxybutanoyl-CoA <=> Crotonoyl-CoA + H2O (R03026, EC 4.2.1.17). Catalysed by 3-hydroxyacyl-CoA dehydrogenase / enoyl-CoA hydratase / 3-hydroxybutyryl-CoA epimerase: fadJ.
Step 27: (S)-3-Hydroxybutanoyl-CoA <=> Acetoacetyl-CoA. (S)-3-Hydroxybutanoyl-CoA + NAD+ <=> Acetoacetyl-CoA + NADH + H+ (R01975, EC 1.1.1.35). Catalysed by 3-hydroxyacyl-CoA dehydrogenase / enoyl-CoA hydratase / 3-hydroxybutyryl-CoA epimerase: fadJ.
Step 28: Acetoacetyl-CoA <=> Acetyl-CoA. 2 Acetyl-CoA <=> CoA + Acetoacetyl-CoA (R00238, EC 2.3.1.16, 2.3.1.9). Catalysed by acetyl-CoA C-acetyltransferase: thlA, bktB.

Further reactions
* Hexadecanoic acid <=> Palmitoyl-CoA. ATP + Hexadecanoic acid + CoA <=> AMP + Palmitoyl-CoA + Diphosphate (R01280, EC 6.2.1.3). Catalysed by long-chain-fatty-acid---CoA ligase: lcfB_1 (Mal15_28970), lcfB_4 (Mal15_38950).
* (S)-3-Hydroxybutanoyl-CoA <=> (R)-3-Hydroxybutanoyl-CoA (R03276, EC 5.1.2.3). Catalysed by 3-hydroxyacyl-CoA dehydrogenase / enoyl-CoA hydratase / 3-hydroxybutyryl-CoA epimerase: fadJ.
* Acyl-carrier protein + Long-chain fatty acid <=> Long-chain acyl-[acyl-carrier protein]. ATP + Long-chain fatty acid + Acyl-carrier protein <=> AMP + Diphosphate + Long-chain acyl-[acyl-carrier protein] (R01406, EC 6.2.1.20). Catalysed by acyl-[acyl-carrier-protein]-phospholipid O-acyltransferase / long-chain-fatty-acid--[acyl-carrier-protein] ligase: aas (Mal15_26210).
* Aldehyde <=> Fatty acid. Aldehyde + NAD+ + H2O <=> Fatty acid + NADH + H+ (R00631, EC 1.2.1.3). Catalysed by aldehyde dehydrogenase (NAD+): amnC_1 (Mal15_15970), puuC (Mal15_11260).

Modules complete in this genome
* beta-Oxidation, acyl-CoA synthesis (M00086)
